Organism: Anaerotignum neopropionicum. Proteins placed by automatic annotation (unreviewed entries).

Sub-pathway: L-tryptophan from chorismate
Step 1 of 5: anthranilate synthase (EC 4.1.3.27). Genes: trpE (CLNEO_19990, A0A136WDL2)
  chorismate + L-glutamine = anthranilate + pyruvate + L-glutamate + H(+) [RHEA:21732]
Step 2 of 5: anthranilate phosphoribosyltransferase (EC 2.4.2.18). Genes: trpD (CLNEO_19970, A0A136WDK0)
  N-(5-phospho-beta-D-ribosyl)anthranilate + diphosphate = 5-phospho-alpha-D-ribose 1-diphosphate + anthranilate [RHEA:11768]
Step 3 of 5: phosphoribosylanthranilate isomerase (EC 5.3.1.24). Genes: trpF (CLNEO_19950, A0A136WDL8)
  N-(5-phospho-beta-D-ribosyl)anthranilate = 1-(2-carboxyphenylamino)-1-deoxy-D-ribulose 5-phosphate [RHEA:21540]
Step 4 of 5: indole-3-glycerol-phosphate synthase (EC 4.1.1.48). Genes: trpC (CLNEO_19960, A0A136WDJ5)
  1-(2-carboxyphenylamino)-1-deoxy-D-ribulose 5-phosphate + H(+) = (1S,2R)-1-C-(indol-3-yl)glycerol 3-phosphate + CO2 + H2O [RHEA:23476]
Step 5 of 5: tryptophan synthase (EC 4.2.1.20). Genes: trpB_2 (CLNEO_19940, A0A136WDJ0), trpA (CLNEO_19930, A0A136WDM7), trpB_1 (CLNEO_05630, A0A136WJ02)
  (1S,2R)-1-C-(indol-3-yl)glycerol 3-phosphate + L-serine = D-glyceraldehyde 3-phosphate + L-tryptophan + H2O [RHEA:10532]

Pathway: L-tryptophan biosynthesis (amino-acid biosynthesis) in Anaerotignum neopropionicum.
